One subsystem of EMBL GEMs Friedmanniella sagamiharensis DSM 21743, a genome-scale metabolic model of Friedmanniella sagamiharensis DSM 21743: 12 reactions and 14 genes.
The model file names no subsystems; reactions are grouped by the subsystem or pathway that their identifiers have in BiGG, VMH, KEGG or MetaCyc, so a group may be only a fragment of its pathway.

1. Folate reductase, EC 1.5.1.3
   Nicotinamide adenine dinucleotide phosphate - reduced + Folate => 7,8-Dihydrofolate + Nicotinamide adenine dinucleotide phosphate  (cytosol)
   Genes: WP_091079143.1

2. Glycolaldehyde dehydrogenase, EC 1.2.1.21
   Glycolaldehyde + H2O + Nicotinamide adenine dinucleotide => Glycolate + 2 H+ + Nicotinamide adenine dinucleotide - reduced  (cytosol)
   Genes: WP_091072598.1 or WP_091074083.1

3. Glycine Cleavage System, EC 2.1.2.10
   Glycine + Nicotinamide adenine dinucleotide + 5,6,7,8-Tetrahydrofolate => CO2 + 5,10-Methylenetetrahydrofolate + Nicotinamide adenine dinucleotide - reduced + Ammonium  (cytosol)
   Genes: WP_091073732.1

4. Methylenetetrahydrofolate dehydrogenase (NADP), EC 1.5.1.5
   5,10-Methylenetetrahydrofolate + Nicotinamide adenine dinucleotide phosphate <=> 5,10-Methenyltetrahydrofolate + Nicotinamide adenine dinucleotide phosphate - reduced  (cytosol)
   Genes: WP_091072518.1

5. Methenyltetrahydrofolate cyclohydrolase, EC 3.5.4.9
   H2O + 5,10-Methenyltetrahydrofolate <=> 10-Formyltetrahydrofolate + H+  (cytosol)
   Genes: WP_091072518.1

6. Tetrahydrofolate aminomethyltransferase, EC 2.1.2.10
   H2O + 5,10-Methenyltetrahydrofolate => 5-Formyltetrahydrofolate + H+  (cytosol)
   Genes: WP_091072037.1

7. Aminomethyltransferase, EC 2.1.2.10
   5-Formyltetrahydrofolate + H+ => H2O + 5,10-Methenyltetrahydrofolate  (cytosol)
   Genes: WP_091074960.1 or WP_091075420.1

8. Methylenetetrahydrofolate dehydrogenase  NAD, EC 1.5.1.15
   5,10-Methylenetetrahydrofolate + Nicotinamide adenine dinucleotide => 5,10-Methenyltetrahydrofolate + Nicotinamide adenine dinucleotide - reduced  (cytosol)
   Genes: WP_091072518.1 or WP_091074494.1

9. 5,10-methylenetetrahydrofolate reductase (NADH), EC 1.5.1.20
   2 H+ + 5,10-Methylenetetrahydrofolate + Nicotinamide adenine dinucleotide - reduced => 5-Methyltetrahydrofolate + Nicotinamide adenine dinucleotide  (cytosol)
   Genes: WP_091074783.1

10. 5 10 methylenetetrahydrofolatereductase  NADPH, EC 1.5.1.20
   2 H+ + 5,10-Methylenetetrahydrofolate + Nicotinamide adenine dinucleotide phosphate - reduced => 5-Methyltetrahydrofolate + Nicotinamide adenine dinucleotide phosphate  (cytosol)
   Genes: WP_091074783.1 or WP_091075715.1

11. 2-amino-4-hydroxy-6-hydroxymethyldihydropteridine diphosphokinase
   ATP + 2 Amino 4 hydroxy 6 hydroxymethyl 7 8 dihydropteridine => AMP + H+ + 2 Amino 4 hydroxy 6 hydroxymethyl 7 8 dihydropteridine diphosphate  (cytosol)
   Genes: WP_091078637.1

12. Dihydropteroate synthase, EC 2.5.1.15
   4-Aminobenzoate + 2 Amino 4 hydroxy 6 hydroxymethyl 7 8 dihydropteridine diphosphate => Dihydropteroate + Diphosphate  (cytosol)
   Genes: WP_091078630.1 or WP_091080016.1

Subsystem: Folate Metabolism